MapMan bin: Lipid metabolism > lipid degradation > fatty acid degradation > alternative beta-oxidation
Species: Hordeum vulgare
Database: MapMan bin assignment (PLAZA 5.0)
Identifier: 5.7.3.3
Parent bin: Lipid metabolism > lipid degradation > fatty acid degradation
Child terms with annotated genes: Lipid metabolism > lipid degradation > fatty acid degradation > alternative beta-oxidation > monofunctional enoyl-CoA hydratase (1); Lipid metabolism > lipid degradation > fatty acid degradation > alternative beta-oxidation > monofunctionial hydroxyacyl-CoA dehydrogenase (1)

Lipid metabolism > lipid degradation > fatty acid degradation > alternative beta-oxidation > monofunctional enoyl-CoA hydratase (1):
Horvu_MOREX_5H01G505300

Lipid metabolism > lipid degradation > fatty acid degradation > alternative beta-oxidation > monofunctionial hydroxyacyl-CoA dehydrogenase (1):
Horvu_MOREX_2H01G122400
